Aromatic Compound degradation in Cycloclasticus pugetii PS 1
Subsystem of EMBL GEMs Cycloclasticus pugetii PS 1, a genome-scale metabolic model of Cycloclasticus pugetii PS 1. It holds 5 reactions and 3 genes.
The model file names no subsystems; reactions are grouped by the subsystem or pathway that their identifiers have in BiGG, VMH, KEGG or MetaCyc, so a group may be only a fragment of its pathway.

reaction | equation | compartment | EC | gene rule | PMID
Benzoylsuccinyl-CoA thiolase | Coenzyme A + 4 H+ + O-Succinylbenzoyl-CoA <-> Succinyl-CoA + Benzoyl-CoA | cytosol | - | - | -
Succinyl:benzoate CoA transferase | 4 H+ + Succinyl-CoA + Benzoate <-> Succinate + Benzoyl-CoA | cytosol | - | - | -
Benzyl alcohol dehydrogenase | Nicotinamide adenine dinucleotide + Benzyl alcohol <-> H+ + Nicotinamide adenine dinucleotide - reduced + Benzaldehyde | cytosol | 1.1.1.90 | WP_020162605.1 | -
Benzaldehyde dehydrogenase | H2O + Nicotinamide adenine dinucleotide + Benzaldehyde -> 2 H+ + Nicotinamide adenine dinucleotide - reduced + Benzoate | cytosol | 1.2.1.29 | WP_020161839.1 | -
VNDH 2 | H2O + Nicotinamide adenine dinucleotide + 4-Hydroxybenzaldehyde -> 4-Hydroxybenzoate + 2 H+ + Nicotinamide adenine dinucleotide - reduced | cytosol | 1.2.1.64 | WP_015004997.1 or WP_020161839.1 | -

Genes: WP_020162605.1, WP_020161839.1, WP_015004997.1